# Purine metabolism - Kineococcus sp. DHX-1
KEGG pathway kih00230
Organism: Kineococcus sp. DHX-1
The steps and any description are KEGG's general ones. This genome's genes are matched to them by orthology.
Only part of this genome's gene assignments is listed here.
Class: Metabolism > Nucleotide metabolism

Reactions:
- 5'-Phosphoribosyl-N-formylglycinamide => 2-(Formamido)-N1-(5'-phosphoribosyl)acetamidine. ATP + 5'-Phosphoribosyl-N-formylglycinamide + L-Glutamine + H2O <=> ADP + Orthophosphate + 2-(Formamido)-N1-(5'-phosphoribosyl)acetamidine + L-Glutamate (R04463, EC 6.3.5.3). Catalysed by phosphoribosylformylglycinamidine synthase subunit PurL: purL (ACFEMC_02715).
- 2-(Formamido)-N1-(5'-phosphoribosyl)acetamidine => Aminoimidazole ribotide. ATP + 2-(Formamido)-N1-(5'-phosphoribosyl)acetamidine <=> ADP + Orthophosphate + Aminoimidazole ribotide (R04208, EC 6.3.3.1). Catalysed by phosphoribosylformylglycinamidine cyclo-ligase: purM (ACFEMC_02885).
- Xanthosine 5'-phosphate => GMP. ATP + Xanthosine 5'-phosphate + Ammonia <=> AMP + Diphosphate + GMP (R01230, EC 6.3.5.2). Catalysed by GMP synthase (glutamine-hydrolysing): guaA (ACFEMC_17620).
- Xanthosine 5'-phosphate => GMP. ATP + Xanthosine 5'-phosphate + L-Glutamine + H2O <=> AMP + Diphosphate + GMP + L-Glutamate (R01231, EC 6.3.5.2). Catalysed by GMP synthase (glutamine-hydrolysing): guaA.
- Hypoxanthine => IMP. IMP + Diphosphate <=> Hypoxanthine + 5-Phospho-alpha-D-ribose 1-diphosphate (R01132, EC 2.4.2.8). Catalysed by hypoxanthine phosphoribosyltransferase: hpt (ACFEMC_18770).
- Xanthine => Xanthosine 5'-phosphate. Xanthosine 5'-phosphate + Diphosphate <=> Xanthine + 5-Phospho-alpha-D-ribose 1-diphosphate (R02142, EC 2.4.2.8). Catalysed by hypoxanthine phosphoribosyltransferase: hpt.
- Guanine => GMP. GMP + Diphosphate <=> Guanine + 5-Phospho-alpha-D-ribose 1-diphosphate (R01229, EC 2.4.2.8). Catalysed by hypoxanthine phosphoribosyltransferase: hpt.
- alpha-D-Ribose 1-phosphate <=> D-Ribose 5-phosphate (R01057, EC 5.4.2.2). Catalysed by phosphoglucomutase: pgm (ACFEMC_21160).
